L-tryptophan biosynthesis in Cupriavidus phytorum

Class: Amino-acid biosynthesis. Proteins placed by automatic annotation (unreviewed entries).

Sub-pathway: L-tryptophan from chorismate
Step 1 of 5: anthranilate synthase (EC 4.1.3.27). Genes: trpE (C7416_11865, A0A2W7PDM5)
  chorismate + L-glutamine = anthranilate + pyruvate + L-glutamate + H(+) [RHEA:21732]
Step 2 of 5: anthranilate phosphoribosyltransferase (EC 2.4.2.18). Genes: trpD (C7416_11863, A0A2W7NNF8)
  N-(5-phospho-beta-D-ribosyl)anthranilate + diphosphate = 5-phospho-alpha-D-ribose 1-diphosphate + anthranilate [RHEA:11768]
Step 3 of 5: phosphoribosylanthranilate isomerase (EC 5.3.1.24). Genes: trpF (C7416_10222, A0A2W7P6U6)
  N-(5-phospho-beta-D-ribosyl)anthranilate = 1-(2-carboxyphenylamino)-1-deoxy-D-ribulose 5-phosphate [RHEA:21540]
Step 4 of 5: indole-3-glycerol-phosphate synthase (EC 4.1.1.48). Genes: trpC (C7416_11862, A0A2W7QHC6)
  1-(2-carboxyphenylamino)-1-deoxy-D-ribulose 5-phosphate + H(+) = (1S,2R)-1-C-(indol-3-yl)glycerol 3-phosphate + CO2 + H2O [RHEA:23476]
Step 5 of 5: tryptophan synthase (EC 4.2.1.20). Genes: trpA (C7416_10225, A0A2W7P6Z0), trpB (C7416_10223, A0A2W7PT83)
  (1S,2R)-1-C-(indol-3-yl)glycerol 3-phosphate + L-serine = D-glyceraldehyde 3-phosphate + L-tryptophan + H2O [RHEA:10532]
